Pathway: Histidine metabolism - Sphingomonas sanguinis
KEGG pathway ssag00340
Organism: Sphingomonas sanguinis (Prokaryotes > Bacteria > Alphaproteobacteria > Sphingomonas)
The steps and any description are KEGG's general ones. This genome's genes are matched to them by orthology.
Class: Metabolism > Amino acid metabolism

[Histidine biosynthesis, PRPP => histidine (module M00026, complete in this genome)]
1) 5-Phospho-alpha-D-ribose 1-diphosphate <=> 1-(5-Phospho-D-ribosyl)-ATP. 1-(5-Phospho-D-ribosyl)-ATP + Diphosphate <=> ATP + 5-Phospho-alpha-D-ribose 1-diphosphate (R01071, EC 2.4.2.17). Catalysed by ATP phosphoribosyltransferase: hisG (KV697_15160); ATP phosphoribosyltransferase regulatory subunit: KV697_09045.
2) 1-(5-Phospho-D-ribosyl)-ATP => Phosphoribosyl-AMP. 1-(5-Phospho-D-ribosyl)-ATP + H2O <=> Phosphoribosyl-AMP + Diphosphate (R04035, EC 3.6.1.31). Catalysed by phosphoribosyl-ATP pyrophosphohydrolase: KV697_08570.
3) Phosphoribosyl-AMP => 5-(5-Phospho-D-ribosylaminoformimino)-1-(5-phosphoribosyl)-imidazole-4-carboxamide. Phosphoribosyl-AMP + H2O <=> 5-(5-Phospho-D-ribosylaminoformimino)-1-(5-phosphoribosyl)-imidazole-4-carboxamide (R04037, EC 3.5.4.19). Catalysed by phosphoribosyl-AMP cyclohydrolase: hisI (KV697_01125).
4) 5-(5-Phospho-D-ribosylaminoformimino)-1-(5-phosphoribosyl)-imidazole-4-carboxamide <=> N-(5'-Phospho-D-1'-ribulosylformimino)-5-amino-1-(5''-phospho-D-ribosyl)-4-imidazolecarboxamide (R04640, EC 5.3.1.16). Catalysed by phosphoribosylformimino-5-aminoimidazole carboxamide ribotide isomerase: hisA (KV697_08555).
5) N-(5'-Phospho-D-1'-ribulosylformimino)-5-amino-1-(5''-phospho-D-ribosyl)-4-imidazolecarboxamide => D-erythro-1-(Imidazol-4-yl)glycerol 3-phosphate. N-(5'-Phospho-D-1'-ribulosylformimino)-5-amino-1-(5''-phospho-D-ribosyl)-4-imidazolecarboxamide + L-Glutamine <=> D-erythro-1-(Imidazol-4-yl)glycerol 3-phosphate + 1-(5'-Phosphoribosyl)-5-amino-4-imidazolecarboxamide + L-Glutamate (R04558, EC 4.3.2.10). Catalysed by imidazole glycerol-phosphate synthase subunit HisF: hisF (KV697_08560); imidazole glycerol-phosphate synthase subunit HisH: hisH (KV697_08550).
6) D-erythro-1-(Imidazol-4-yl)glycerol 3-phosphate => 3-(Imidazol-4-yl)-2-oxopropyl phosphate. D-erythro-1-(Imidazol-4-yl)glycerol 3-phosphate <=> 3-(Imidazol-4-yl)-2-oxopropyl phosphate + H2O (R03457, EC 4.2.1.19). Catalysed by imidazoleglycerol-phosphate dehydratase: hisB (KV697_08545).
7) 3-(Imidazol-4-yl)-2-oxopropyl phosphate <=> L-Histidinol phosphate. L-Histidinol phosphate + 2-Oxoglutarate <=> 3-(Imidazol-4-yl)-2-oxopropyl phosphate + L-Glutamate (R03243, EC 2.6.1.9). Catalysed by histidinol-phosphate aminotransferase: hisC (KV697_13010).
8) L-Histidinol phosphate => L-Histidinol. L-Histidinol phosphate + H2O <=> L-Histidinol + Orthophosphate (R03013, EC 3.1.3.15). Catalysed by histidinol-phosphatase: KV697_12710.
9) L-Histidinol => L-Histidinal. L-Histidinol + NAD+ <=> L-Histidinal + NADH + H+ (R03012, EC 1.1.1.23). Catalysed by histidinol dehydrogenase: hisD (KV697_15155).
10) L-Histidinal => L-Histidine. L-Histidinal + H2O + NAD+ <=> L-Histidine + NADH + H+ (R01163, EC 1.1.1.23). Catalysed by histidinol dehydrogenase: hisD.

[Further reactions]
  L-Glutamate + L-Cysteine => gamma-L-Glutamyl-L-cysteine. ATP + L-Glutamate + L-Cysteine <=> ADP + Orthophosphate + gamma-L-Glutamyl-L-cysteine (R00894, EC 6.3.2.2). Catalysed by glutamate---cysteine ligase: KV697_15830.
  L-Histidine => Hercynine. L-Histidine + 3 S-Adenosyl-L-methionine + H+ <=> Hercynine + 3 S-Adenosyl-L-homocysteine (R01169, EC 2.1.1.44). Catalysed by L-histidine Nalpha-methyltransferase: egtD (KV697_10590).
  N-Methylhistamine => Methylimidazole acetaldehyde. N-Methylhistamine + H2O + Oxygen <=> Methylimidazole acetaldehyde + Ammonia + Hydrogen peroxide (R04674, EC 1.4.3.4). Catalysed by monoamine oxidase: KV697_04930.

[Modules complete in this genome]
  Histidine biosynthesis, PRPP => histidine (M00026)
